A KEGG organism pathway
Organism: Rhizobium phaseoli (Prokaryotes > Bacteria > Alphaproteobacteria > Rhizobium)
Derived from the reference map by orthology, which does not show that the pathway is active here.

## Reactions
  Formamide => Ammonia. Formamide + H2O <=> Formate + Ammonia (R00524, EC 3.5.1.49). Catalysed by formamidase: amiF (AMC79_PD00101).
  3-Cyano-L-alanine => gamma-Glutamyl-beta-cyanoalanine. 3-Cyano-L-alanine + L-Glutamate <=> gamma-Glutamyl-beta-cyanoalanine + H2O (R03970, EC 2.3.2.2). Catalysed by gamma-glutamyltranspeptidase / glutathione hydrolase: ggt (AMC79_CH03710), AMC79_CH02277.
  3-Aminopropiononitrile => gamma-Glutamyl-beta-aminopropiononitrile. 3-Aminopropiononitrile + L-Glutamate <=> gamma-Glutamyl-beta-aminopropiononitrile + H2O (R03971, EC 2.3.2.2). Catalysed by gamma-glutamyltranspeptidase / glutathione hydrolase: ggt, AMC79_CH02277.
  Dhurrin => (S)-4-Hydroxymandelonitrile. Dhurrin + H2O <=> (S)-4-Hydroxymandelonitrile + beta-D-Glucose (R10035, EC 3.2.1.21). Catalysed by beta-glucosidase: bglS-2 (AMC79_PD00689), bglS-1 (AMC79_PC00056); beta-glucosidase: AMC79_CH03829.
  Glycine <=> L-Serine. 5,10-Methylenetetrahydrofolate + Glycine + H2O <=> Tetrahydrofolate + L-Serine (R00945, EC 2.1.2.1). Catalysed by glycine hydroxymethyltransferase: glyA-1 (AMC79_CH01532), glyA-2 (AMC79_CH02139).
  Prunasin => Mandelonitrile. Prunasin + H2O <=> Mandelonitrile + D-Glucose (R02558, EC 3.2.1.21). Catalysed by beta-glucosidase: bglS-2, bglS-1; beta-glucosidase: AMC79_CH03829.
  Amygdalin => Prunasin. Prunasin + D-Glucose <=> Amygdalin + H2O (R02985, EC 3.2.1.21). Catalysed by beta-glucosidase: bglS-2, bglS-1; beta-glucosidase: AMC79_CH03829.
  Lotaustralin => (2R)-2-Hydroxy-2-methylbutanenitrile. Lotaustralin + H2O <=> (2R)-2-Hydroxy-2-methylbutanenitrile + beta-D-Glucose (R10039, EC 3.2.1.21). Catalysed by beta-glucosidase: bglS-2, bglS-1; beta-glucosidase: AMC79_CH03829.
  Linamarin => Acetone cyanohydrin. Linamarin + H2O <=> Acetone cyanohydrin + beta-D-Glucose (R10040, EC 3.2.1.21). Catalysed by beta-glucosidase: bglS-2, bglS-1; beta-glucosidase: AMC79_CH03829.

The pathway described above: Cyanoamino acid metabolism - Rhizobium phaseoli
KEGG pathway rpha00460
Class: Metabolism > Metabolism of other amino acids
